1-deoxy-D-xylulose 5-phosphate biosynthesis in Thermophagus xiamenensis

Class: Metabolic intermediate biosynthesis. Proteins placed by automatic annotation (unreviewed entries).

Sub-pathway: 1-deoxy-D-xylulose 5-phosphate from D-glyceraldehyde 3-phosphate and pyruvate
Step 1 of 1: 1-deoxy-D-xylulose-5-phosphate synthase (EC 2.2.1.7). Genes: dxs (SAMN05444380_1234, A0A1I2EL90)
  D-glyceraldehyde 3-phosphate + pyruvate + H(+) = 1-deoxy-D-xylulose 5-phosphate + CO2 [RHEA:12605]
